One subsystem of Gut microbiome atlas model msp_1039, a genome-scale metabolic model of unclassified Ruminococcaceae (metagenomic species pangenome msp_1039): 4 reactions.
The model file names no subsystems; reactions are grouped by the subsystem or pathway that their identifiers have in BiGG, VMH, KEGG or MetaCyc, so a group may be only a fragment of its pathway.

1. Selenomethionine methanethiol-lyase (deaminating), EC 4.4.1.11
   H2O + Selenomethionine <-> NH3 + 2-Oxobutyrate + Methaneselenol  (cytosol)

2. O-Succinyl-L-homoserine succinate-lyase (adding cysteine), EC 2.5.1.48
   Selenocysteine + O-Succinylhomoserine <-> Succinate + H+ + Selenocystathionine  (cytosol)

3. Selenocystathionine L-homocysteine-lyase (deaminating), EC 4.4.1.8
   H2O + Selenocystathionine -> NH3 + Pyruvate + Selenohomocysteine  (cytosol)

4. O-Phosphorylhomoserine succinate-lyase (adding cysteine), EC 2.5.1.48
   Selenocysteine + O-Phosphorylhomoserine <-> Phosphate + H+ + Selenocystathionine  (cytosol)

Subsystem: Selenocompound metabolism